9823 (GEMsforTrophicLevels): Vitamin E metabolism
Organism: Sus scrofa
51 reactions and 34 genes.

1. HMR_6423
   alpha-tocotrienol + monodehydroascorbate <-> alpha-tocotrienoxyl radical + ascorbate  (cytosol)
   Evidence: PMID 11160563

2. HMR_6426, EC 1.14.13.30
   alpha-tocotrienol + H+ + NADPH + O2 -> 13-hydroxy-alpha-tocotrienol + H2O + NADP+  (cytosol)
   Genes: LOC110259329 or CYP4F22 or LOC110255237 or LOC110259328 or CYP4F52
   Evidence: PMID 11997390, 10191290, 12368403

3. HMR_6428, EC 1.14.13.30
   13-hydroxy-alpha-tocotrienol + H+ + 2 NADPH + 2 O2 -> 13-carboxy-alpha-tocotrienol + 3 H2O + 2 NADP+  (cytosol)
   Genes: LOC110259329 or CYP4F22 or LOC110255237 or LOC110259328 or CYP4F52
   Evidence: PMID 10191290, 11997390, 12368403

4. HMR_6427, EC 1.14.13.30
   alpha-tocotrienol + H+ + NADPH + O2 -> 13-hydroxy-alpha-tocotrienol + H2O + NADP+  (endoplasmic reticulum)
   Genes: LOC110259329 or CYP4F22 or LOC110255237 or LOC110259328 or CYP4F52
   Evidence: PMID 11997390, 10191290, 12368403

5. HMR_6429, EC 1.14.13.30
   13-hydroxy-alpha-tocotrienol + H+ + 2 NADPH + 2 O2 -> 13-carboxy-alpha-tocotrienol + 3 H2O + 2 NADP+  (endoplasmic reticulum)
   Genes: LOC110259329 or CYP4F22 or LOC110255237 or LOC110259328 or CYP4F52
   Evidence: PMID 10191290, 11997390, 12368403

6. HMR_6432, EC 1.1.1.35, 1.3.3.6, 2.3.1.154, 2.3.1.16, 3.1.2.2, 4.2.1.17, 5.1.99.4, 6.2.1.-
   13-carboxy-alpha-tocotrienol + ATP + CoA + 2 H2O + NAD+ -> 11-carboxy-alpha-tocotrienol + AMP + 2 H+ + NADH + PPi + propanoyl-CoA  (mitochondria)
   Genes: LOC100158115 or ACOT7 or ACAA2 or SLC27A2 or SLC27A4 or SLC27A3 or ACOT8 or HADHB or HADHA or ACOX3 or HADH or ACAA1 or HSD17B10 or SLC27A1 or ACOX1 or ACSF2 or ACSF3 or AASDH or HSD17B4 or BAAT or ECHS1

7. HMR_6433, EC 1.1.1.35, 1.3.1.34, 1.3.3.6, 2.3.1.16, 3.1.2.2, 3.1.2.27, 4.2.1.17, 5.1.99.4, 5.3.3.8, 6.2.1.-
   11-carboxy-alpha-tocotrienol + ATP + CoA + 2 H2O + NAD+ + O2 -> 9-carboxy-alpha-tocotrienol + acetyl-CoA + AMP + 2 H+ + H2O2 + NADH + PPi  (mitochondria)
   Genes: ECI2 or LOC100158115 or ACOT7 or ACAA2 or SLC27A2 or SLC27A4 or DECR1 or SLC27A3 or ACOT8 or DECR2 or HADHB or HADHA or ACOX3 or HADH or ACAA1 or HSD17B10 or SLC27A1 or ACOX1 or ACSF2 or ACSF3 or AASDH or HSD17B4 or BAAT or ECHS1

8. HMR_6434
   9-carboxy-alpha-tocotrienol + ATP + CoA + 2 H2O + NAD+ -> 7-carboxy-alpha-tocotrienol + AMP + 2 H+ + NADH + PPi + propanoyl-CoA  (mitochondria)

9. HMR_6435, EC 1.1.1.35, 1.3.1.34, 1.3.3.6, 2.3.1.16, 3.1.2.2, 3.1.2.27, 4.2.1.17, 5.1.99.4, 5.3.3.8, 6.2.1.-
   7-carboxy-alpha-tocotrienol + ATP + CoA + 2 H2O + O2 -> 5-carboxy-alpha-chromanol + acetyl-CoA + AMP + H+ + H2O2 + PPi  (mitochondria)
   Genes: ECI2 or LOC100158115 or ACOT7 or ACAA2 or SLC27A2 or SLC27A4 or DECR1 or SLC27A3 or ACOT8 or DECR2 or HADHB or HADHA or ACOX3 or HADH or ACAA1 or HSD17B10 or SLC27A1 or ACOX1 or ACSF2 or ACSF3 or AASDH or HSD17B4 or BAAT or ECHS1

10. HMR_6436, EC 1.1.1.35, 1.3.3.6, 2.3.1.154, 2.3.1.16, 3.1.2.2, 4.2.1.17, 5.1.99.4, 6.2.1.-
   5-carboxy-alpha-chromanol + ATP + CoA + 2 H2O + NAD+ + O2 -> 3-carboxy-alpha-chromanol + AMP + 2 H+ + H2O2 + NADH + PPi + propanoyl-CoA  (mitochondria)
   Genes: LOC100158115 or ACOT7 or ACAA2 or SLC27A2 or SLC27A4 or SLC27A3 or ACOT8 or HADHB or HADHA or ACOX3 or HADH or ACAA1 or HSD17B10 or SLC27A1 or ACOX1 or ACSF2 or ACSF3 or AASDH or HSD17B4 or BAAT or ECHS1

11. HMR_6441, EC 1.14.13.30
   gamma-tocotrienol + H+ + NADPH + O2 -> 13-hydroxy-gamma-tocotrienol + H2O + NADP+  (cytosol)
   Genes: LOC110259329 or CYP4F22 or LOC110255237 or LOC110259328 or CYP4F52
   Evidence: PMID 11997390, 10191290, 12368403

12. HMR_6443, EC 1.14.13.30
   13-hydroxy-gamma-tocotrienol + H+ + 2 NADPH + 2 O2 -> 13-carboxy-gamma-tocotrienol + 3 H2O + 2 NADP+  (cytosol)
   Genes: LOC110259329 or CYP4F22 or LOC110255237 or LOC110259328 or CYP4F52
   Evidence: PMID 11997390, 10191290, 12368403

13. HMR_6442, EC 1.14.13.30
   gamma-tocotrienol + H+ + NADPH + O2 -> 13-hydroxy-gamma-tocotrienol + H2O + NADP+  (endoplasmic reticulum)
   Genes: LOC110259329 or CYP4F22 or LOC110255237 or LOC110259328 or CYP4F52
   Evidence: PMID 11997390, 10191290, 12368403

14. HMR_6444, EC 1.14.13.30
   13-hydroxy-gamma-tocotrienol + H+ + 2 NADPH + 2 O2 -> 13-carboxy-gamma-tocotrienol + 3 H2O + 2 NADP+  (endoplasmic reticulum)
   Genes: LOC110259329 or CYP4F22 or LOC110255237 or LOC110259328 or CYP4F52
   Evidence: PMID 11997390, 10191290, 12368403

15. HMR_6447
   13-carboxy-gamma-tocotrienol + ATP + CoA + 2 H2O + NAD+ -> 11-carboxy-gamma-tocotrienol + AMP + 2 H+ + NADH + PPi + propanoyl-CoA  (mitochondria)

16. HMR_6448, EC 1.1.1.35, 1.3.1.34, 1.3.3.6, 2.3.1.16, 3.1.2.2, 3.1.2.27, 4.2.1.17, 5.1.99.4, 5.3.3.8, 6.2.1.-
   11-carboxy-gamma-tocotrienol + ATP + CoA + 2 H2O + NAD+ + O2 -> 9-carboxy-gamma-tocotrienol + acetyl-CoA + AMP + 2 H+ + H2O2 + NADH + PPi  (mitochondria)
   Genes: ECI2 or LOC100158115 or ACOT7 or ACAA2 or SLC27A2 or SLC27A4 or DECR1 or SLC27A3 or ACOT8 or DECR2 or HADHB or HADHA or ACOX3 or HADH or ACAA1 or HSD17B10 or SLC27A1 or ACOX1 or ACSF2 or ACSF3 or AASDH or HSD17B4 or BAAT or ECHS1

17. HMR_6450, EC 1.1.1.35, 1.3.3.6, 2.3.1.154, 2.3.1.16, 3.1.2.2, 4.2.1.17, 5.1.99.4, 6.2.1.-
   9-carboxy-gamma-tocotrienol + ATP + CoA + 2 H2O + NAD+ -> 7-carboxy-gamma-tocotrienol + AMP + 2 H+ + NADH + PPi + propanoyl-CoA  (mitochondria)
   Genes: LOC100158115 or ACOT7 or ACAA2 or SLC27A2 or SLC27A4 or SLC27A3 or ACOT8 or HADHB or HADHA or ACOX3 or HADH or ACAA1 or HSD17B10 or SLC27A1 or ACOX1 or ACSF2 or ACSF3 or AASDH or HSD17B4 or BAAT or ECHS1

18. HMR_6451, EC 1.1.1.35, 1.3.1.34, 1.3.3.6, 2.3.1.16, 3.1.2.2, 3.1.2.27, 4.2.1.17, 5.1.99.4, 5.3.3.8, 6.2.1.-
   7-carboxy-gamma-tocotrienol + ATP + CoA + 2 H2O + O2 -> 5-carboxy-gamma-chromanol + acetyl-CoA + AMP + H+ + H2O2 + PPi  (mitochondria)
   Genes: ECI2 or LOC100158115 or ACOT7 or ACAA2 or SLC27A2 or SLC27A4 or DECR1 or SLC27A3 or ACOT8 or DECR2 or HADHB or HADHA or ACOX3 or HADH or ACAA1 or HSD17B10 or SLC27A1 or ACOX1 or ACSF2 or ACSF3 or AASDH or HSD17B4 or BAAT or ECHS1

19. HMR_6453, EC 1.1.1.35, 1.3.3.6, 2.3.1.154, 2.3.1.16, 3.1.2.2, 4.2.1.17, 5.1.99.4, 6.2.1.-
   5-carboxy-gamma-chromanol + ATP + CoA + 2 H2O + NAD+ + O2 -> AMP + gamma-carboxyethyl-hydroxychroman + 2 H+ + H2O2 + NADH + PPi + propanoyl-CoA  (mitochondria)
   Genes: LOC100158115 or ACOT7 or ACAA2 or SLC27A2 or SLC27A4 or SLC27A3 or ACOT8 or HADHB or HADHA or ACOX3 or HADH or ACAA1 or HSD17B10 or SLC27A1 or ACOX1 or ACSF2 or ACSF3 or AASDH or HSD17B4 or BAAT or ECHS1

20. HMR_6459
   5-nitro-gamma-tocopherol <-> gamma-tocopheroxyl-radical + nitrite  (cytosol)
   Evidence: PMID 11890747, 9789014

21. HMR 6456 (HMR_6456)
   gamma-tocopheroxyl-radical + H+ <-> gamma-tocopherol  (cytosol)
   Evidence: PMID 9789014

22. HMR_6460
   5-nitro-gamma-tocopherol + H2O <-> gamma-tocopherol + H+ + peroxynitrite  (cytosol)
   Evidence: PMID 11890747

23. HMR_6464, EC 1.14.13.30
   gamma-tocopherol + H+ + NADPH + O2 -> 13-hydroxy-gamma-tocopherol + H2O + NADP+  (cytosol)
   Genes: LOC110259329 or CYP4F22 or LOC110255237 or LOC110259328 or CYP4F52
   Evidence: PMID 11997390

24. HMR_6466, EC 1.14.13.30
   13-hydroxy-gamma-tocopherol + H+ + 2 NADPH + 2 O2 -> 13-carboxy-gamma-tocopherol + 3 H2O + 2 NADP+  (cytosol)
   Genes: LOC110259329 or CYP4F22 or LOC110255237 or LOC110259328 or CYP4F52
   Evidence: PMID 11997390

25. HMR_6457
   8alpha-hydroxy-gamma-tocopherone <-> gamma-tocopheroxyl-radical + hydroxide  (cytosol)
   Evidence: PMID 10385606, 9789014, 11722951

26. RE3636 (RE3636C), EC 1.3.3.6
   gamma-tocopheroxyl-radical + H2O <-> 8alpha-hydroxy-gamma-tocopherone + H+  (cytosol)
   Evidence: PMID 10385606, 11722951, 9789014

27. HMR_6458
   8alpha-hydroxy-gamma-tocopherone <-> gamma-tocopheryl-quinone  (cytosol)
   Evidence: PMID 9789014, 11722951

28. HMR_6461
   nitrosoperoxycarbonate -> CO2 + peroxynitrite  (cytosol)
   Evidence: PMID 9425126

29. HMR_6465, EC 1.14.13.30
   gamma-tocopherol + H+ + NADPH + O2 -> 13-hydroxy-gamma-tocopherol + H2O + NADP+  (endoplasmic reticulum)
   Genes: LOC110259329 or CYP4F22 or LOC110255237 or LOC110259328 or CYP4F52
   Evidence: PMID 11997390

30. HMR_6467, EC 1.14.13.30
   13-hydroxy-gamma-tocopherol + H+ + 2 NADPH + 2 O2 -> 13-carboxy-gamma-tocopherol + 3 H2O + 2 NADP+  (endoplasmic reticulum)
   Genes: LOC110259329 or CYP4F22 or LOC110255237 or LOC110259328 or CYP4F52
   Evidence: PMID 11997390

31. HMR_6470
   13-carboxy-gamma-tocopherol + ATP + CoA + 2 H2O + NAD+ + O2 -> 11-carboxy-gamma-chromanol + AMP + 2 H+ + H2O2 + NADH + PPi + propanoyl-CoA  (mitochondria)

32. HMR_6471, EC 1.1.1.35, 1.3.3.6, 2.3.1.154, 2.3.1.16, 3.1.2.2, 4.2.1.17, 5.1.99.4, 6.2.1.-
   11-carboxy-gamma-chromanol + ATP + CoA + 2 H2O + NAD+ + O2 -> 9-carboxy-gamma-chromanol + acetyl-CoA + AMP + 2 H+ + H2O2 + NADH + PPi  (mitochondria)
   Genes: LOC100158115 or ACOT7 or ACAA2 or SLC27A2 or SLC27A4 or SLC27A3 or ACOT8 or HADHB or HADHA or ACOX3 or HADH or ACAA1 or HSD17B10 or SLC27A1 or ACOX1 or ACSF2 or ACSF3 or AASDH or HSD17B4 or BAAT or ECHS1

33. HMR_6472, EC 1.1.1.35, 1.3.3.6, 2.3.1.154, 2.3.1.16, 3.1.2.2, 4.2.1.17, 5.1.99.4, 6.2.1.-
   9-carboxy-gamma-chromanol + ATP + CoA + 2 H2O + NAD+ + O2 -> 7-carboxy-gamma-chromanol + AMP + 2 H+ + H2O2 + NADH + PPi + propanoyl-CoA  (mitochondria)
   Genes: LOC100158115 or ACOT7 or ACAA2 or SLC27A2 or SLC27A4 or SLC27A3 or ACOT8 or HADHB or HADHA or ACOX3 or HADH or ACAA1 or HSD17B10 or SLC27A1 or ACOX1 or ACSF2 or ACSF3 or AASDH or HSD17B4 or BAAT or ECHS1

34. HMR_6473, EC 1.1.1.35, 1.3.3.6, 2.3.1.154, 2.3.1.16, 3.1.2.2, 4.2.1.17, 5.1.99.4, 6.2.1.-
   7-carboxy-gamma-chromanol + ATP + CoA + 2 H2O + NAD+ + O2 -> 5-carboxy-gamma-chromanol + acetyl-CoA + AMP + 2 H+ + H2O2 + NADH + PPi  (mitochondria)
   Genes: LOC100158115 or ACOT7 or ACAA2 or SLC27A2 or SLC27A4 or SLC27A3 or ACOT8 or HADHB or HADHA or ACOX3 or HADH or ACAA1 or HSD17B10 or SLC27A1 or ACOX1 or ACSF2 or ACSF3 or AASDH or HSD17B4 or BAAT or ECHS1

35. HMR_6476, EC 1.14.13.30
   alpha-tocopherol + H+ + NADPH + O2 -> 13-hydroxy-alpha-tocopherol + H2O + NADP+  (cytosol)
   Genes: LOC110259329 or CYP4F22 or LOC110255237 or LOC110259328 or CYP4F52
   Evidence: PMID 11997390

36. HMR_6478, EC 1.14.13.30
   13-hydroxy-alpha-tocopherol + H+ + 2 NADPH + 2 O2 -> 13-carboxy-alpha-tocopherol + 3 H2O + 2 NADP+  (cytosol)
   Genes: LOC110259329 or CYP4F22 or LOC110255237 or LOC110259328 or CYP4F52
   Evidence: PMID 11997390

37. HMR 6500 (HMR_6500)
   alpha-tocopheryl hydroquinone [cytosol] + ubiquinone [mitochondria] <-> alpha-tocopheryl quinone [cytosol] + ubiquinol [mitochondria]
   Evidence: PMID 9223282

38. HMR_6501
   8alpha-hydroxytocopherone <-> alpha-tocopheryl quinone  (cytosol)
   Evidence: PMID 10385606

39. RE2327 (RE2327C), EC 1.14.99.10
   alpha-tocopheryl hydroquinone + ubiquinone <-> alpha-tocopheryl quinone + ubiquinol  (cytosol)
   Evidence: PMID 9223282

40. HMR_6477, EC 1.14.13.30
   alpha-tocopherol + H+ + NADPH + O2 -> 13-hydroxy-alpha-tocopherol + H2O + NADP+  (endoplasmic reticulum)
   Genes: LOC110259329 or CYP4F22 or LOC110255237 or LOC110259328 or CYP4F52
   Evidence: PMID 11997390

41. HMR_6479, EC 1.14.13.30
   13-hydroxy-alpha-tocopherol + H+ + 2 NADPH + 2 O2 -> 13-carboxy-alpha-tocopherol + 3 H2O + 2 NADP+  (endoplasmic reticulum)
   Genes: LOC110259329 or CYP4F22 or LOC110255237 or LOC110259328 or CYP4F52
   Evidence: PMID 11997390

42. HMR_6482
   13-carboxy-alpha-tocopherol + ATP + CoA + 2 H2O + NAD+ + O2 -> 11-carboxy-alpha-chromanol + AMP + 2 H+ + H2O2 + NADH + PPi + propanoyl-CoA  (mitochondria)

43. HMR_6484, EC 1.1.1.35, 1.3.3.6, 2.3.1.154, 2.3.1.16, 3.1.2.2, 4.2.1.17, 5.1.99.4, 6.2.1.-
   11-carboxy-alpha-chromanol + ATP + CoA + 2 H2O + NAD+ + O2 -> 9-carboxy-alpha-chromanol + acetyl-CoA + AMP + 2 H+ + H2O2 + NADH + PPi  (mitochondria)
   Genes: LOC100158115 or ACOT7 or ACAA2 or SLC27A2 or SLC27A4 or SLC27A3 or ACOT8 or HADHB or HADHA or ACOX3 or HADH or ACAA1 or HSD17B10 or SLC27A1 or ACOX1 or ACSF2 or ACSF3 or AASDH or HSD17B4 or BAAT or ECHS1

44. HMR_6486, EC 1.1.1.35, 1.3.3.6, 2.3.1.154, 2.3.1.16, 3.1.2.2, 4.2.1.17, 5.1.99.4, 6.2.1.-
   9-carboxy-alpha-chromanol + ATP + CoA + 2 H2O + NAD+ + O2 -> 7-carboxy-alpha-chromanol + AMP + 2 H+ + H2O2 + NADH + PPi + propanoyl-CoA  (mitochondria)
   Genes: LOC100158115 or ACOT7 or ACAA2 or SLC27A2 or SLC27A4 or SLC27A3 or ACOT8 or HADHB or HADHA or ACOX3 or HADH or ACAA1 or HSD17B10 or SLC27A1 or ACOX1 or ACSF2 or ACSF3 or AASDH or HSD17B4 or BAAT or ECHS1

45. HMR_6488
   7-carboxy-alpha-chromanol + ATP + CoA + 2 H2O + NAD+ + O2 -> 5-carboxy-alpha-chromanol + acetyl-CoA + AMP + 2 H+ + H2O2 + NADH + PPi  (mitochondria)

46. RE2375 (RE2375C), EC 1.14.14.1
   H2O + 7,8-Epoxy-8Alpha-Hydroperoxytocopherone <-> H2O2 + 5,6-Epoxy-Alpha-Tocopheryl Quinone  (cytosol)
   Evidence: PMID 10385606

47. RE2377 (RE2377C)
   H2O + 4Alpha,5-Epoxy-8Alpha-Hydroperoxytocopherone <-> H2O2 + 2,3-Epoxy-Alpha-Tocopheryl Quinone  (cytosol)
   Evidence: PMID 10385606

48. HMR_6490, EC 2.4.1.17
   gamma-carboxyethyl-hydroxychroman + UDP-glucuronate -> gamma-CEHC-glucuronide + UDP  (cytosol)
   Genes: LOC100624788 or UGT1A6
   Evidence: PMID 10191290

49. HMR_6492, EC 3.2.1.31
   gamma-CEHC-glucuronide + H2O <-> gamma-carboxyethyl-hydroxychroman + glucuronate + H+  (cytosol)
   Genes: GUSB or KL or ENSSSCG00000037681
   Evidence: PMID 10191290

50. HMR_6495, EC 2.4.1.17
   3-carboxy-alpha-chromanol + UDP-glucuronate -> alpha-CEHC-glucuronide + UDP  (cytosol)
   Genes: LOC100624788 or UGT1A6
   Evidence: PMID 10191290

51. HMR_6496, EC 3.2.1.31
   alpha-CEHC-glucuronide + H2O -> 3-carboxy-alpha-chromanol + glucuronate + H+  (cytosol)
   Genes: GUSB or KL or ENSSSCG00000037681
   Evidence: PMID 10191290, 11818531, 11087858, 10690708